AGORA2 Mycobacterium avium 104: Miscellaneous
Organism: Mycobacterium avium 104
17 reactions and 54 genes.
Reactions are grouped by the subsystem they have in other AGORA2 strains.

1. ADP:alpha-D-aldose-1-phosphate adenylyltransferase (AAPAT)
   ADP + beta-L-Aldose 1-phosphate <=> ADP-aldose + phosphate  (cytoplasm)
   Genes: WP_011724073.1

2. Amide hydrolase (AMDH)
   Amide + H2O <=> R total + Ammonium  (cytoplasm)
   Genes: MAV_RS12965 or MAV_RS15925

3. cyclic 2,3-diphosphoglycerate synthase (CSDPGS)
   2,3-bisphosphonato-D-glycerate(5-) + ATP + H+ <=> ADP + Cyclic 2,3-bisphospho-D-glycerate + phosphate  (cytoplasm)
   Genes: WP_003875634.1 or MAV_RS02750

4. D-Glyceraldehyde 3-phosphate phosphatase (GLYALDPP)
   L-arginine + Glyceraldehyde 3-phosphate <=> H+ + L-N2-(2-Carboxyethyl)arginine + phosphate  (cytoplasm)
   Genes: WP_003877298.1 or MAV_RS07315

5. Carboxylic Acid Dissociation (H2CO3D), EC 4.2.1.1
   CO2 + H2O <=> H+ + Bicarbonate  (cytoplasm)
   Genes: MAV_RS06880 or WP_003877107.1 or MAV_RS02715 or WP_011726558.1 or WP_009975672.1

6. Peptidylproline Cis-Trans-Isomerase (HMR_9492), EC 5.2.1.8
   Peptidylproline-(Omega=0) <=> Peptidylproline-(Omega=180)  (cytoplasm)
   Genes: WP_011725002.1

7. Peptide-L-Aspartate, 2-Oxoglutarate:Oxygen Oxidoreductase (3-Hydroxylating) (HMR_9532), EC 1.14.11.16
   Peptide-L-Aspartate + 2-Oxoglutarate + O2 => Peptide-3-Hydroxy-L-Aspartate + CO2 + Succinate  (cytoplasm)
   Genes: WP_011725798.1

8. S-Adenosyl-L-Methionine:2- (3-Carboxy-3-Aminopropyl)-L-Histidine Methyltransferase (HMR_9549), EC 2.1.1.98
   Peptide-2-[3-Carboxy-3-(Methylammonio)Propyl]-L-Histidine + S-Adenosyl-L-homocysteine + H+ <=> Peptide-2-(3-Carboxy-3-Aminopropyl)-L-Histidine + S-Adenosyl-L-methionine  (cytoplasm)
   Genes: WP_011724703.1

9. S-Adenosyl-L-methionine:tRNA-uridine 3-(3-amino-3-carboxypropyl)transferase (UACPT)
   tRNA-Uridine + S-Adenosyl-L-methionine <=> 5-Methylthioadenosine + 5 H+ + tRNA 3-(3-amino-3-carboxypropyl)-uridine  (cytoplasm)
   Genes: MAV_RS11070 or MAV_RS18615 or MAV_RS23075

10. 2-Oxo-acid carboxy-lyase (OACL)
   2-Oxocarboxylate + H+ <=> Aldehyde + CO2  (cytoplasm)
   Genes: MAV_RS04660

11. primary_alcohol:NAD+ oxidoreductase (POHNADOR)
   Primary alcohol + NAD+ <=> Aldehyde + H+ + NADH  (cytoplasm)
   Genes: MAV_RS24570 or WP_011724472.1 or MAV_RS13625 or WP_009953864.1 or WP_033716489.1 or MAV_RS13410 or MAV_RS18740 or MAV_RS24130 or WP_009979754.1 or MAV_RS12640 or MAV_RS25010 or WP_011723628.1 or MAV_RS03395 or WP_009975821.1 or WP_003875756.1 or WP_011725529.1 or WP_009979863.1 or WP_033721277.1 or MAV_RS07730 or MAV_RS09320

12. alcohol:NAD+ oxidoreductase (OHNADOR)
   2-Hydroxymethylnaphthalene + NAD+ <=> 2-Naphthaldehyde + H+ + NADH  (cytoplasm)
   Genes: MAV_RS13410 or MAV_RS18740 or MAV_RS12640 or WP_009979754.1 or MAV_RS24130 or MAV_RS24570 or WP_011724472.1 or MAV_RS13625 or WP_009953864.1 or WP_033716489.1 or WP_003875756.1 or WP_011725529.1 or MAV_RS09320 or WP_033721277.1 or WP_009979863.1 or MAV_RS07730 or WP_011723628.1 or MAV_RS25010 or MAV_RS03395 or WP_009975821.1

13. alcohol:NAD+ oxidoreductase (OHOR)
   1-Hydroxymethylnaphthalene + NAD+ <=> 1-Naphthaldehyde + H+ + NADH  (cytoplasm)
   Genes: MAV_RS18740 or MAV_RS13410 or MAV_RS12640 or WP_009979754.1 or MAV_RS24130 or MAV_RS13625 or WP_009953864.1 or MAV_RS24570 or WP_011724472.1 or WP_033716489.1 or WP_011725529.1 or WP_003875756.1 or MAV_RS09320 or MAV_RS07730 or WP_033721277.1 or WP_009979863.1 or WP_011723628.1 or MAV_RS25010 or WP_009975821.1 or MAV_RS03395

14. NAD+:peptide-diphthamide N-(ADP-D-ribosyl)transferase (PDT)
   NAD+ + Peptide diphthamide <=> H+ + Nicotinamide + Peptide N-(ADP-D-ribosyl)diphthamide  (cytoplasm)
   Genes: WP_011725991.1 or MAV_RS20605

15. [Acetyl-CoA carboxylase] phosphate phosphohydrolase (PPH)
   [Acetyl-CoA carboxylase] phosphate + H2O <=> [Acetyl-CoA carboxylase] + H+ + phosphate  (cytoplasm)
   Genes: WP_009976459.1

16. Peroxidase (Multiple Substrates) (PRDX), EC 1.11.1.21, 1.11.1.6, 1.11.1.7
   Hydrogen peroxide + methanol => formaldehyde + 2 H2O  (cytoplasm)
   Genes: WP_011726338.1 or MAV_RS16850 or MAV_RS19510 or MAV_RS13130 or WP_011725516.1 or MAV_RS23675 or WP_011726337.1 or WP_031343697.1 or MAV_RS23670 or MAV_RS13130 or WP_011723728.1 or WP_003875404.1 or WP_033713061.1

17. Secondary_alcohol:NAD+ oxidoreductase (SOHOR)
   Secondary alcohol + NAD+ <=> H+ + Ketone + NADH  (cytoplasm)
   Genes: MAV_RS18740 or MAV_RS13410 or WP_009979754.1 or MAV_RS24130 or MAV_RS12640 or WP_009953864.1 or MAV_RS13625 or MAV_RS24570 or WP_011724472.1 or WP_033716489.1 or WP_011725529.1 or WP_003875756.1 or MAV_RS07730 or WP_033721277.1 or WP_009979863.1 or MAV_RS09320 or MAV_RS25010 or WP_011723628.1 or WP_009975821.1 or MAV_RS03395

Genes: WP_011724073.1, MAV_RS12965, MAV_RS15925, WP_003875634.1, MAV_RS02750, WP_003877298.1, MAV_RS07315, MAV_RS06880, WP_003877107.1, MAV_RS02715, WP_011726558.1, WP_009975672.1, WP_011725002.1, WP_011725798.1, WP_011724703.1, MAV_RS04660, MAV_RS13410, MAV_RS18740, MAV_RS12640, WP_009979754.1, MAV_RS24130, MAV_RS24570, WP_011724472.1, MAV_RS13625, WP_009953864.1, WP_033716489.1, WP_003875756.1, WP_011725529.1, MAV_RS09320, WP_033721277.1, WP_009979863.1, MAV_RS07730, WP_011723628.1, MAV_RS25010, MAV_RS03395, WP_009975821.1, WP_011725991.1, MAV_RS20605, WP_009976459.1, WP_011726338.1, MAV_RS16850, MAV_RS19510, MAV_RS13130, WP_011725516.1, MAV_RS23675, WP_011726337.1, WP_031343697.1, MAV_RS23670, WP_011723728.1, WP_003875404.1, WP_033713061.1, MAV_RS11070, MAV_RS18615, MAV_RS23075